Organism: Microbacterium bovistercoris. Proteins placed by automatic annotation (unreviewed entries).

Sub-pathway: (S)-lactate from pyruvate
Step 1 of 1: L-lactate dehydrogenase (EC 1.1.1.27). Genes: ldh (DY023_10620, A0A371NTY5)
  (S)-lactate + NAD(+) = pyruvate + NADH + H(+) [RHEA:23444]

Pathway: pyruvate fermentation to lactate (fermentation) in Microbacterium bovistercoris.
